Clusters of the STRING functional association network
Organism: Pneumocystis murina B123

Preribosome, large subunit precursor, and GTP binding domain: PNEG_04318, PNEG_03029, PNEG_02788, PNEG_02603, PNEG_02253, PNEG_02124, PNEG_01650, PNEG_03098, PNEG_01589, SPB1, ERB1, PNEG_00785, PNEG_01282, PNEG_00525, PNEG_00505, PNEG_00204, NOP7, PNEG_00034, PNEG_00073, PNEG_00088, PNEG_00198, PNEG_02519, YTM1, PNEG_01260, PNEG_00102
Preribosome, large subunit precursor, and GTP binding domain: PNEG_04318, PNEG_03029, PNEG_02603, PNEG_02253, PNEG_02124, PNEG_01650, PNEG_03098, PNEG_01589, ERB1, PNEG_00785, PNEG_01282, PNEG_00525, PNEG_00505, PNEG_00204, NOP7, PNEG_00073, PNEG_00088, PNEG_00198, PNEG_02519, YTM1
Mixed, incl. PeBoW complex, and GTP binding domain: PNEG_04318, PNEG_02603, PNEG_02124, PNEG_01650, PNEG_03098, PNEG_01589, ERB1, PNEG_00785, PNEG_01282, PNEG_00525, PNEG_00204, NOP7, PNEG_00073, YTM1
Mixed, incl. Noc1p-Noc2p complex, and PUA domain superfamily: PNEG_04318, PNEG_02603, PNEG_01650, PNEG_01589, PNEG_00785, PNEG_00525, PNEG_00204
PeBoW complex, and GTP-binding protein, orthogonal bundle domain superfamily: PNEG_02124, PNEG_03098, ERB1, PNEG_01282, NOP7, PNEG_00073, YTM1
Mixed, incl. Noc1p-Noc2p complex, and AARP2CN (NUC121) domain: PNEG_02679, PNEG_02100, PNEG_01690, PNEG_01116, PNEG_01617
Mixed, incl. Ubiquitin-dependent endocytosis, and Regulation of NF-kappa B signaling: PNEG_04344, PNEG_01081, PNEG_03482, PNEG_03542, PNEG_02487
Mixed, incl. Ribosomal large subunit binding, and Ribosomal protein S8e: PNEG_01781, PNEG_00355, PNEG_00085, TIF6, PNEG_03160, PNEG_03080, PNEG_02749, PNEG_01215
Mixed, incl. Preribosome, small subunit precursor, and Protein-arginine omega-N asymmetric methyltransferase activity: PNEG_03079, PNEG_02791, PNEG_02343, PNEG_03531, PNEG_01682, PNEG_01476, PNEG_02740, PNEG_00834, PNEG_01320, PNEG_00886, PNEG_02228, PNEG_01683
Preribosome, small subunit precursor, and Positive regulation of meiotic nuclear division: PNEG_03079, PNEG_02791, PNEG_01476, PNEG_02740, PNEG_00834, PNEG_01320, PNEG_02228
Mixed, incl. Histone-binding protein RBBP4, N-terminal, and Ankyrin repeats: PNEG_04312, PNEG_03460, PNEG_03380, PNEG_02049, PNEG_01555
Enzyme-directed rRNA pseudouridine synthesis, and rRNA methylation: PNEG_02879, PNEG_02689, PNEG_02352, PNEG_01042, PNEG_00654, PNEG_03205, PNEG_01868, PNEG_02026
Rix1 complex, and Cleavage in ITS2 between 5.8S rRNA and LSU-rRNA of tricistronic rRNA transcript (SSU-rRNA, 5.8S rRNA, LSU-rRNA): PNEG_03027, PNEG_01455, PNEG_00242, PNEG_01607, PNEG_00688
tRNA methylation, and tRNA-dihydrouridine synthase, conserved site: PNEG_04286, PNEG_02330, PNEG_03418, PNEG_03041, PNEG_03120, PNEG_02662, TRM8, PNEG_02090, PNEG_01291, PNEG_01337, PNEG_01027, PNEG_00406, PNEG_00203, PNEG_03119, PNEG_02605, PNEG_02238, TRM82, PNEG_01467, PNEG_01234
tRNA methylation: PNEG_02330, PNEG_03418, PNEG_03041, PNEG_03120, TRM8, PNEG_02090, PNEG_01291, PNEG_01337, PNEG_03119, PNEG_02605, TRM82, PNEG_01467
tRNA methyltransferase complex: PNEG_03418, TRM8, PNEG_02605, TRM82, PNEG_01467
Mixed, incl. Conidium formation, and MASTL Facilitates Mitotic Progression: PNEG_02275, PNEG_00916, PNEG_01921, PNEG_01046, PNEG_03338, PNEG_02825
Box H/ACA RNP complex, and Box H/ACA snoRNP assembly: PNEG_02293, PNEG_03145, PNEG_02895, PNEG_02346, PNEG_00255, PNEG_01774, PNEG_01616
Ribosomal RNA adenine methyltransferase KsgA/Erm, and DNA binding, bending: PNEG_03158, PNEG_02746, PNEG_00872, PNEG_02130, PNEG_00828
Exosome (RNase complex), and Ski complex: PNEG_02913, PNEG_02769, PNEG_02434, PNEG_02486, PNEG_02535, PNEG_03405, PNEG_02455, PNEG_02176, PNEG_01879, PNEG_01894, PNEG_02175, PNEG_01691, PNEG_00270, PNEG_01296, PNEG_01019, PNEG_00997, PNEG_00598, PNEG_00482, PNEG_00550, PNEG_00233, PNEG_03040, PNEG_02126, PNEG_00841, PNEG_00856, PNEG_00064, PNEG_02944, PNEG_02425, PNEG_01914, PNEG_00922, PNEG_00220
mRNA decay by 3 to 5 exoribonuclease: PNEG_02535, PNEG_03405, PNEG_02176, PNEG_01894, PNEG_02175, PNEG_00270, PNEG_01296, PNEG_01019, PNEG_00482, PNEG_00550, PNEG_03040, PNEG_02126, PNEG_00841, PNEG_00856, PNEG_00064, PNEG_02944, PNEG_02425, PNEG_00220
Nuclear exosome (RNase complex): PNEG_02535, PNEG_03405, PNEG_01894, PNEG_01019, PNEG_00482, PNEG_00550, PNEG_02126, PNEG_00841, PNEG_00856, PNEG_00064, PNEG_02944, PNEG_02425, PNEG_00220
Cytoplasmic exosome (RNase complex): PNEG_02535, PNEG_01894, PNEG_01019, PNEG_00550, PNEG_00841, PNEG_02944, PNEG_02425, PNEG_00220
Nuclear-transcribed mRNA catabolic process, meiosis-specific transcripts, and PWI domain: PNEG_02769, PNEG_02486, PNEG_02455, PNEG_01691, PNEG_00997, PNEG_00233
tRNA aminoacylation, and Mitochondrial tRNA wobble uridine modification: PNEG_03490, PNEG_03014, PNEG_02714, PNEG_02801, PNEG_02101, PNEG_03377, PNEG_03257, PNEG_03028, PNEG_02889, PNEG_01624, PNEG_01113, PNEG_02633, PNEG_02572, PNEG_02342, PNEG_00581, PNEG_01851, PNEG_01873, PNEG_01898, PNEG_00421, PNEG_02022, PNEG_01823, PNEG_00003, PNEG_01405, PNEG_01456, PNEG_01504, PNEG_01536, PNEG_01614, PNEG_01292, PNEG_01194, PNEG_01371, PNEG_00833, PNEG_00867, PNEG_00877, PNEG_01101, PNEG_00302, PNEG_00341, PNEG_00389, PNEG_00238, PNEG_03237, PNEG_03097, PNEG_02520, PNEG_02223, PNEG_01779, PNEG_01408, PNEG_00051, PNEG_00254, PNEG_02846, PNEG_02087, PNEG_01788, PNEG_01307, PNEG_00985, PNEG_00818, PNEG_00253, PNEG_00262
tRNA aminoacylation, and Glutamine metabolic process: PNEG_03490, PNEG_03014, PNEG_02714, PNEG_02801, PNEG_02101, PNEG_03377, PNEG_03257, PNEG_03028, PNEG_02889, PNEG_01624, PNEG_01113, PNEG_02633, PNEG_02572, PNEG_02342, PNEG_00581, PNEG_01873, PNEG_01898, PNEG_00421, PNEG_02022, PNEG_01456, PNEG_01504, PNEG_01614, PNEG_01292, PNEG_01194, PNEG_01371, PNEG_00833, PNEG_00867, PNEG_00877, PNEG_01101, PNEG_00302, PNEG_00341, PNEG_00389, PNEG_00238, PNEG_03237, PNEG_03097, PNEG_02223, PNEG_01779, PNEG_01408, PNEG_00254, PNEG_02846, PNEG_02087, PNEG_01788, PNEG_00985, PNEG_00818, PNEG_00253, PNEG_00262
tRNA aminoacylation: PNEG_03490, PNEG_02714, PNEG_02801, PNEG_02101, PNEG_03377, PNEG_02889, PNEG_01113, PNEG_02633, PNEG_02572, PNEG_02342, PNEG_01873, PNEG_01898, PNEG_00421, PNEG_02022, PNEG_01456, PNEG_01504, PNEG_01614, PNEG_01292, PNEG_01194, PNEG_01371, PNEG_00833, PNEG_00867, PNEG_00877, PNEG_01101, PNEG_00302, PNEG_00341, PNEG_00389, PNEG_00238, PNEG_03097, PNEG_02223, PNEG_01779, PNEG_01408, PNEG_00254, PNEG_02087, PNEG_01788, PNEG_00985, PNEG_00818, PNEG_00253, PNEG_00262
aminoacyl-tRNA ligase activity: PNEG_03490, PNEG_02714, PNEG_02101, PNEG_02889, PNEG_02633, PNEG_02342, PNEG_01898, PNEG_00421, PNEG_02022, PNEG_01456, PNEG_01504, PNEG_01614, PNEG_01292, PNEG_01194, PNEG_01371, PNEG_00867, PNEG_00877, PNEG_01101, PNEG_00302, PNEG_00389, PNEG_03097, PNEG_02223, PNEG_01779, PNEG_01408, PNEG_00254, PNEG_02087, PNEG_00985, PNEG_00818, PNEG_00253, PNEG_00262
tRNA Aminoacylation: PNEG_03490, PNEG_02714, PNEG_02101, PNEG_02633, PNEG_02342, PNEG_01898, PNEG_00421, PNEG_02022, PNEG_01456, PNEG_01504, PNEG_01614, PNEG_01292, PNEG_01194, PNEG_00867, PNEG_01101, PNEG_00302, PNEG_03097, PNEG_01779, PNEG_01408, PNEG_02087, PNEG_00985, PNEG_00818, PNEG_00262
tRNA Aminoacylation: PNEG_02101, PNEG_02342, PNEG_02022, PNEG_01456, PNEG_01504, PNEG_01614, PNEG_01292, PNEG_00867, PNEG_01101, PNEG_00302, PNEG_03097, PNEG_01779, PNEG_01408, PNEG_02087, PNEG_00985, PNEG_00818, PNEG_00262
Selenoamino acid metabolism, and tRNA synthetases class I (I, L, M and V): PNEG_02101, PNEG_02342, PNEG_02022, PNEG_01456, PNEG_01504, PNEG_00867, PNEG_00302, PNEG_03097, PNEG_01408, PNEG_02087, PNEG_00985
Selenoamino acid metabolism: PNEG_02342, PNEG_02022, PNEG_01504, PNEG_00302, PNEG_01408, PNEG_00985
Mixed, incl. SUMOylation of transcription factors, and Myogenesis: PNEG_03019, PNEG_03441, PNEG_03186, PNEG_03049, PNEG_00897, PNEG_02525, PNEG_01662, PNEG_01841, PNEG_00487, PNEG_00491, PNEG_02678, PNEG_02982, PNEG_01242, PNEG_00623
Mixed, incl. Fork head domain, and Myogenesis: PNEG_03186, PNEG_02525, PNEG_01841, PNEG_02678, PNEG_02982, PNEG_01242, PNEG_00623
Amidase, and aspartyl-tRNA aminoacylation: PNEG_03377, PNEG_00833, PNEG_00341, PNEG_00238, PNEG_01788
Mitochondrial tRNA wobble uridine modification, and Endoplasmic reticulum vesicle transporter: PNEG_01851, PNEG_00003, PNEG_02520, PNEG_00051, PNEG_01307
Eukaryotic translation initiation factor 2B complex: PNEG_02034, PNEG_02512, PNEG_00278, PNEG_00478, PNEG_03255
tRNA wobble base modification, and Synthesis of diphthamide-EEF2: PNEG_04323, PNEG_02527, PNEG_02309, PNEG_02196, PNEG_03037, PNEG_02998, MEF1, PNEG_01567, PNEG_00293, PNEG_01152, PNEG_01175, UBA4, PNEG_02350, NCS2, PNEG_01370, PNEG_00918, PNEG_02560, PNEG_01660, URM1, PNEG_01005, PNEG_00013, PNEG_00063
Elongator holoenzyme complex, and Protein urmylation: PNEG_04323, PNEG_02527, PNEG_02998, PNEG_01567, PNEG_00293, PNEG_01152, UBA4, NCS2, PNEG_01370, URM1, PNEG_01005
Elongator holoenzyme complex: PNEG_02527, PNEG_01567, PNEG_00293, PNEG_01152, PNEG_01005
